Organism: Periconia macrospinosa. Proteins placed by automatic annotation (unreviewed entries).

Member: 2-methoxy-6-polyprenyl-1,4-benzoquinol methylase (EC 2.1.1.201). Genes: COQ5 (DM02DRAFT_610923, A0A2V1E4H3)
  a 2-methoxy-6-(all-trans-polyprenyl)benzene-1,4-diol + S-adenosyl-L-methionine = a 5-methoxy-2-methyl-3-(all-trans-polyprenyl)benzene-1,4-diol + S-adenosyl-L-homocysteine + H(+) [RHEA:28286]
Member: 3-demethylubiquinol 3-O-methyltransferase (EC 2.1.1.64); polyprenyldihydroxybenzoate methyltransferase (EC 2.1.1.114). Genes: COQ3 (DM02DRAFT_610993, A0A2V1E4V9)
  a 3-demethylubiquinol + S-adenosyl-L-methionine = a ubiquinol + S-adenosyl-L-homocysteine + H(+) [RHEA:44380]
  a 3-demethylubiquinone + S-adenosyl-L-methionine = a ubiquinone + S-adenosyl-L-homocysteine [RHEA:81215]
  a 3,4-dihydroxy-5-(all-trans-polyprenyl)benzoate + S-adenosyl-L-methionine = a 4-hydroxy-3-methoxy-5-(all-trans-polyprenyl)benzoate + S-adenosyl-L-homocysteine + H(+) [RHEA:44452]
Member: 4-hydroxybenzoate polyprenyltransferase (EC 2.5.1.39). Genes: DM02DRAFT_701047 (A0A2V1D2D9), DM02DRAFT_641283 (A0A2V1DVP1), DM02DRAFT_608421 (A0A2V1EB92)
  an all-trans-polyprenyl diphosphate + 4-hydroxybenzoate = a 4-hydroxy-3-(all-trans-polyprenyl)benzoate + diphosphate [RHEA:44504]
Member: 3-demethoxyubiquinol 3-hydroxylase (EC 1.14.99.60). Genes: COQ7 (DM02DRAFT_619986, A0A2V1D2V6)
  a 5-methoxy-2-methyl-3-(all-trans-polyprenyl)benzene-1,4-diol + AH2 + O2 = a 3-demethylubiquinol + A + H2O [RHEA:50908]
Member: 4-hydroxy-3-methoxy-5-polyprenylbenzoate decarboxylase (EC 4.1.1.130). Genes: COQ4 (DM02DRAFT_609687, A0A2V1E7K7)
  a 4-hydroxy-3-methoxy-5-(all-trans-polyprenyl)benzoate + H(+) = a 2-methoxy-6-(all-trans-polyprenyl)phenol + CO2 [RHEA:81179]
Member: 2-methoxy-6-polyprenylphenol 4-hydroxylase (EC 1.14.15.46); 4-hydroxy-3-polyprenylbenzoate 5-hydroxylase (EC 1.14.15.45). Genes: COQ6 (DM02DRAFT_579178, A0A2V1EF47)
  a 2-methoxy-6-(all-trans-polyprenyl)phenol + 2 reduced [2Fe-2S]-[ferredoxin] + O2 + 2 H(+) = a 2-methoxy-6-(all-trans-polyprenyl)benzene-1,4-diol + 2 oxidized [2Fe-2S]-[ferredoxin] + H2O [RHEA:81183]
  a 4-hydroxy-3-(all-trans-polyprenyl)benzoate + 2 reduced [2Fe-2S]-[ferredoxin] + O2 + 2 H(+) = a 3,4-dihydroxy-5-(all-trans-polyprenyl)benzoate + 2 oxidized [2Fe-2S]-[ferredoxin] + H2O [RHEA:81195]
Other members. Genes: DM02DRAFT_644820 (A0A2V1DGX5)

Pathway: ubiquinone biosynthesis (cofactor biosynthesis) in Periconia macrospinosa.
